# RNA processing > organelle machinery > RNA modification > C-to-U RNA editing > PPR-type RNA editing factor activities > RNA editing factor (OTP72)

Organism: Dioscorea dumetorum
Source: MapMan bin assignment (PLAZA 5.0)

Genes assigned to this bin (1):
- DDU556G0134

Identifier: 16.11.3.3.4.26
Parent bin: RNA processing > organelle machinery > RNA modification > C-to-U RNA editing > PPR-type RNA editing factor activities
